Ligand: Pag.A02G000759.2.v3.1
Organism: Populus alba x Populus glandulosa

Receptors in cell-cell communication lists:
1. Pag.A02G001982.2.v3.1: listed by PlantPhoneDB; from orthologs
2. Pag.A02G001982.3.v3.1: listed by PlantPhoneDB; from orthologs
3. Pag.A02G002011.1.v3.1: listed by PlantPhoneDB; from orthologs
4. Pag.A08G000350.1.v3.1: listed by PlantPhoneDB; from orthologs
5. Pag.A10G000540.3.v3.1: listed by PlantPhoneDB; from orthologs
6. Pag.A10G000540.4.v3.1: listed by PlantPhoneDB; from orthologs
7. Pag.A10G001393.1.v3.1: listed by PlantPhoneDB; from orthologs
8. Pag.B01G000481.1.v3.1: listed by PlantPhoneDB; from orthologs
9. Pag.B01G000481.2.v3.1: listed by PlantPhoneDB; from orthologs
10. Pag.B01G000494.1.v3.1: listed by PlantPhoneDB; from orthologs
11. Pag.B05G001361.1.v3.1: listed by PlantPhoneDB; from orthologs
12. Pag.B06G002012.1.v3.1: listed by PlantPhoneDB; from orthologs
13. Pag.B10G000835.9.v3.1: listed by PlantPhoneDB; from orthologs